MapMan bin: Chromatin organisation > nucleosome remodeling > ISWI chromatin remodeling complexes > ISWI-CDM complex > component DDP
Species: Oropetium thomaeum
Database: MapMan bin assignment (PLAZA 5.0)
Identifier: 12.4.2.2.1
Parent bin: Chromatin organisation > nucleosome remodeling > ISWI chromatin remodeling complexes > ISWI-CDM complex

Genes assigned to this bin (1):
- Ot_Chr7_g10300
